Nucleotide Metabolism in Desulfobacter vibrioformis DSM 8776
Subsystem of EMBL GEMs Desulfobacter vibrioformis DSM 8776, a genome-scale metabolic model of Desulfobacter vibrioformis DSM 8776. It holds 4 reactions and 5 genes.
The model file names no subsystems; reactions are grouped by the subsystem or pathway that their identifiers have in BiGG, VMH, KEGG or MetaCyc, so a group may be only a fragment of its pathway.

- AMP + Inorganic triphosphate <=> ADP + Diphosphate in the cytosol. Adenylate kinase (Inorganic triphosphate) (EC 2.7.4.3), encoded by WP_035236767.1.
- CMP + H+ + H2O => Ammonium + UMP in the cytosol. CMP deaminase (EC 3.5.4.12), encoded by WP_035242610.1.
- ATP + Ammonium + UTP => ADP + CTP + 2 H+ + Phosphate in the cytosol. CTP synthase  NH3 (EC 6.3.4.2), encoded by WP_035236771.1.
- H+ + H2O + 5-Methylcytosine <=> Ammonium + Thymine in the cytosol. 5-Methylcytosine aminohydrolase (EC 3.5.4.1), encoded by WP_035236183.1 or WP_035237695.1.

Genes: WP_035236767.1, WP_035242610.1, WP_035236771.1, WP_035236183.1, WP_035237695.1